# Peroxisome - Chryseobacterium suipulveris
KEGG pathway csup04146
Organism: Chryseobacterium suipulveris (Prokaryotes > Bacteria > Bacteroidota > Chryseobacterium)
Projected from a reference pathway through KEGG orthologs, so not all of it need apply to this organism.
Only part of this genome's gene assignments is listed here.
Class: Cellular Processes > Transport and catabolism

Peroxisomes are essential organelles that play a key role in redox signalling and lipid homeostasis. They contribute to many crucial metabolic processes such as fatty acid oxidation, biosynthesis of ether lipids and free radical detoxification. The biogenesis of peroxisomes starts with the early peroxins PEX3, PEX16 and PEX19 and proceeds via several steps. The import of membrane proteins into peroxisomes needs PEX19 for recognition, targeting and insertion via docking at PEX3. Matrix proteins in the cytosol are recognized by peroxisomal targeting signals (PTS) and transported to the docking complex at the peroxisomal membrane. Peroxisomes' deficiencies lead to severe and often fatal inherited peroxisomal disorders (PD). PDs are usually classified in two groups. The first group is disorders of peroxisome biogenesis which include Zellweger syndrome, and the second group is single peroxisomal enzyme deficiencies.

## Genes
  MTP09_06640: NADP-dependent isocitrate dehydrogenase [K00031; EC 1.1.1.42]
  MTP09_06600: mevalonate kinase [K00869; EC 2.7.1.36]
  MTP09_01390: hydroxymethylglutaryl-CoA lyase [K01640; EC 4.1.3.4]
  MTP09_03450: long-chain fatty acid--CoA ligase [K01897; EC 6.2.1.3]
  MTP09_05120: AMP-dependent synthetase/ligase [K01897; EC 6.2.1.3]
  MTP09_07000: catalase [K03781; EC 1.11.1.6]
  MTP09_10260: catalase [K03781; EC 1.11.1.6]
  MTP09_12950: catalase [K03781; EC 1.11.1.6]
  MTP09_14285: superoxide dismutase [K04564; EC 1.15.1.1]
  MTP09_00345: superoxide dismutase family protein [K04565; EC 1.15.1.1]
